# Polyketide sugar unit biosynthesis - Aurantimicrobium sp. MWH-Uga1
KEGG pathway auw00523
Organism: Aurantimicrobium sp. MWH-Uga1 (Prokaryotes > Bacteria > Actinomycetota > Aurantimicrobium)
Genes are placed on KEGG's reference pathway by orthology. The organism may not use every step.
Class: Metabolism > Metabolism of terpenoids and polyketides

[dTDP-L-Rha biosynthesis, Glc-1P => dTDP-L-Rha (module M00793, partly present)]
(1) D-Glucose 1-phosphate => dTDP-glucose. dTTP + D-Glucose 1-phosphate <=> Diphosphate + dTDP-glucose (R02328, EC 2.7.7.24). Catalysed by glucose-1-phosphate thymidylyltransferase: rmlA (AURUGA1_01218).
(2) dTDP-glucose => dTDP-4-oxo-6-deoxy-D-glucose. dTDP-glucose <=> dTDP-4-oxo-6-deoxy-D-glucose + H2O (R06513, EC 4.2.1.46). Catalysed by dTDP-glucose 4,6-dehydratase: rmlB (AURUGA1_01245).
(3) dTDP-4-oxo-6-deoxy-D-glucose <=> dTDP-4-dehydro-beta-L-rhamnose (R06514, EC 5.1.3.13). Catalysed by dTDP-4-dehydrorhamnose 3,5-epimerase: novW (AURUGA1_01217).
(4) dTDP-4-dehydro-beta-L-rhamnose => dTDP-L-rhamnose. Reaction R02777. No gene is listed for this step.

[Further reactions]
dTDP-6-deoxy-beta-L-talose <=> dTDP-L-rhamnose (R10279, EC 5.1.3.25). Catalysed by dTDP-L-rhamnose 4-epimerase: wbiB (AURUGA1_01220).
